Valine, leucine and isoleucine degradation - Chromobacterium violaceum
KEGG pathway cvi00280
Organism: Chromobacterium violaceum (Prokaryotes > Bacteria > Betaproteobacteria > Chromobacterium)
The steps and any description are KEGG's general ones. This genome's genes are matched to them by orthology.
Class: Metabolism > Amino acid metabolism

[Leucine degradation, leucine => acetoacetate + acetyl-CoA (module M00036, partly present)]
Step 1: L-Leucine <=> 4-Methyl-2-oxopentanoate. L-Leucine + 2-Oxoglutarate <=> 4-Methyl-2-oxopentanoate + L-Glutamate (R01090, EC 2.6.1.42). Catalysed by branched-chain amino acid aminotransferase: ilvE (CV_2094).
Step 2: 4-Methyl-2-oxopentanoate + Enzyme N6-(lipoyl)lysine => [Dihydrolipoyllysine-residue (2-methylpropanoyl)transferase] S-(3-methylbutanoyl)dihydrolipoyllysine. Reaction R07601 then R07602. No gene is listed for this step.
Step 3: [Dihydrolipoyllysine-residue (2-methylpropanoyl)transferase] S-(3-methylbutanoyl)dihydrolipoyllysine => 3-Methylbutanoyl-CoA + Enzyme N6-(dihydrolipoyl)lysine. Reaction R04097. No gene is listed for this step.
Step 4: Enzyme N6-(dihydrolipoyl)lysine => Enzyme N6-(lipoyl)lysine. Enzyme N6-(dihydrolipoyl)lysine + NAD+ <=> Enzyme N6-(lipoyl)lysine + NADH + H+ (R07618, EC 1.8.1.4). Catalysed by dihydrolipoyl dehydrogenase: lpdA1 (CV_0528), lpdA2 (CV_1074), CV_2037.
Step 5: From the product of step 3: 3-Methylbutanoyl-CoA => 3-Methylcrotonyl-CoA. 3-Methylbutanoyl-CoA + FAD <=> 3-Methylcrotonyl-CoA + FADH2 (R04095, EC 1.3.8.4). Catalysed by isovaleryl-CoA dehydrogenase: CV_1766.
Step 6: 3-Methylcrotonyl-CoA => 3-Methylglutaconyl-CoA. ATP + 3-Methylcrotonyl-CoA + HCO3- <=> ADP + Orthophosphate + 3-Methylglutaconyl-CoA (R04138, EC 6.4.1.4). Catalysed by 3-methylcrotonyl-CoA carboxylase alpha subunit: CV_1762; 3-methylcrotonyl-CoA carboxylase beta subunit: CV_1764, CV_0019.
Step 7: 3-Methylglutaconyl-CoA <=> (S)-3-Hydroxy-3-methylglutaryl-CoA. (S)-3-Hydroxy-3-methylglutaryl-CoA <=> 3-Methylglutaconyl-CoA + H2O (R02085, EC 4.2.1.18). Catalysed by methylglutaconyl-CoA hydratase: CV_1763, CV_1330.
Step 8: (S)-3-Hydroxy-3-methylglutaryl-CoA => Acetoacetate. (S)-3-Hydroxy-3-methylglutaryl-CoA <=> Acetyl-CoA + Acetoacetate (R01360, EC 4.1.3.4). Catalysed by hydroxymethylglutaryl-CoA lyase: mvaB (CV_1759).

[Further reactions]
  2-Methylacetoacetyl-CoA => Propanoyl-CoA + Acetyl-CoA. Propanoyl-CoA + Acetyl-CoA <=> CoA + 2-Methylacetoacetyl-CoA (R00927, EC 2.3.1.16). Catalysed by acetyl-CoA acyltransferase: fadA (CV_2719).
  Acetyl-CoA <=> Acetoacetyl-CoA. 2 Acetyl-CoA <=> CoA + Acetoacetyl-CoA (R00238, EC 2.3.1.16, 2.3.1.9). Catalysed by acetyl-CoA C-acetyltransferase: atoB (CV_2088), phaA (CV_2790); acetyl-CoA acyltransferase: fadA.
  (S)-3-Hydroxyisobutyrate <=> (S)-Methylmalonate semialdehyde. (S)-3-Hydroxyisobutyrate + NAD+ <=> (S)-Methylmalonate semialdehyde + NADH + H+ (R05066, EC 1.1.1.31). Catalysed by 3-hydroxyisobutyrate dehydrogenase: CV_3944, mmsB (CV_2081).
  Acetoacetate => Acetoacetyl-CoA. ATP + Acetoacetate + CoA <=> AMP + Diphosphate + Acetoacetyl-CoA (R01357, EC 6.2.1.16). Catalysed by acetoacetyl-CoA synthetase: CV_1758.
  L-Valine <=> 3-Methyl-2-oxobutanoic acid. L-Valine + 2-Oxoglutarate <=> 3-Methyl-2-oxobutanoic acid + L-Glutamate (R01214, EC 2.6.1.42). Catalysed by branched-chain amino acid aminotransferase: ilvE.
  2-Methyl-3-oxopropanoate => Propanoyl-CoA. 2-Methyl-3-oxopropanoate + CoA + NAD+ <=> Propanoyl-CoA + CO2 + NADH + H+ (R00922, EC 1.2.1.27). Catalysed by malonate-semialdehyde dehydrogenase (acetylating) / methylmalonate-semialdehyde dehydrogenase: mmsA2 (CV_1437), mmsA1 (CV_2085).
  L-Isoleucine <=> (S)-3-Methyl-2-oxopentanoic acid. L-Isoleucine + 2-Oxoglutarate <=> (S)-3-Methyl-2-oxopentanoic acid + L-Glutamate (R02199, EC 2.6.1.42). Catalysed by branched-chain amino acid aminotransferase: ilvE.
  L-3-Aminoisobutanoate <=> (S)-Methylmalonate semialdehyde. L-Alanine + (S)-Methylmalonate semialdehyde <=> Pyruvate + L-3-Aminoisobutanoate (R04187, EC 2.6.1.18). Catalysed by beta-alanine--pyruvate transaminase: CV_1436.
